Gut microbiome atlas model msp_0034, a genome-scale metabolic model of [Faecalibacterium] sp. CAG:74 (metagenomic species pangenome msp_0034): subsystems with one or two reactions
The model file names no subsystems; reactions are grouped by the subsystem or pathway that their identifiers have in BiGG, VMH, KEGG or MetaCyc, so a group may be only a fragment of its pathway.

- H2O + PPi -> 2 Phosphate + 2 H+ in the cytosol. Pyrophosphate phosphohydrolase (EC 3.6.1.1), no gene assigned.
Subsystem: (aminomethyl)phosphonate degradation

- H2O + N-(6-Aminohexanoyl)-6-aminohexanoate <-> 2 Epsilcapramine in the cytosol. N-(6-Aminohexanoyl)-6-aminohexanoate amidohydrolase (EC 3.5.1.46), no gene assigned.
Subsystem: nylon-6 oligomer degradation

- NAD + CoA + Pyruvate -> NADH + CO2 + Acetyl-CoA in the cytosol. pyruvate:NAD+ 2-oxidoreductase (CoA-acetylating) (EC 1.2.4.1, 1.8.1.4, 2.3.1.12, 1.2.1.51), no gene assigned.
Subsystem: pyruvate fermentation to acetate and lactate I

- Phosphate + Acetyl-CoA + H+ <-> CoA + Acetylphosphate in the cytosol. Acetyl-CoA:orthophosphate acetyltransferase (EC 2.3.1.8), no gene assigned.
- ADP + Acetylphosphate -> ATP + Acetate + H+ in the cytosol. ATP:acetate phosphotransferase (EC 2.7.2.1, 2.7.2.15), no gene assigned.
Subsystem: Taurine and hypotaurine metabolism

- 2 O2- -> O2 + H2O2 in the cytosol. Superoxide:superoxide oxidoreductase (EC 1.15.1.1), no gene assigned.
Subsystem: superoxide radicals degradation

- H2O + Glucose-1-phosphate -> Phosphate + D-Glucose + H+ in the cytosol. D-Glucose-1-phosphate phosphohydrolase (EC 3.1.3.10), no gene assigned.
Subsystem: glucose and glucose-1-phosphate degradation

- H2O + 3-phosphoadenylylsulfate -> Phosphate + H+ + APS in the cytosol. 3'-Phospho-5'-adenylyl sulfate 3'(2')-phosphohydrolase (EC 3.1.3.7), no gene assigned.
- 3-phosphoadenylylsulfate + trdrd -> Adenosine 3-5-bisphosphate + Sulfite + trdox in the cytosol. adenosine 3',5'-bisphosphate,sulfite:oxidized-thioredoxin oxidoreductase (EC 1.8.4.8), no gene assigned.
Subsystem: Sulfur metabolism

- MTTL + O-Acetyl-L-homoserine -> Acetate + L-Methionine + H+ in the cytosol. O-Acetyl-L-homoserine acetate-lyase (adding methanethiol) (EC 2.5.1.49, 4.2.99.10), no gene assigned.
Subsystem: S-methyl-5-thio-alpha-D-ribose 1-phosphate degradation II

- D-Glucose + D-Fructose -> Gluconolactone + Sorbitol in the cytosol. D-Glucose:D-fructose oxidoreductase (EC 1.1.99.28), no gene assigned.
Subsystem: sorbitol biosynthesis II

- D-fructose-6-phosphate + Glyceraldehyde3-phosphate <-> D-Xylulose5-phosphate + D-Erythrose4-phosphate in the cytosol. D-Fructose 6-phosphate:D-glyceraldehyde-3-phosphate glycolaldehyde (EC 2.2.1.1), no gene assigned.
- Sedoheptulose 1,7-bisphosphate <-> Glycerone-phosphate + D-Erythrose4-phosphate in the cytosol. Sedoheptulose 1,7-bisphosphate D-glyceraldehyde-3-phosphate-lyase (EC 4.1.2.13), no gene assigned.
Subsystem: Carbon fixation in photosynthetic organisms

- NAD + 2,3-Dihydroxy-2,3-dihydrobenzoate -> NADH + H+ + 2,3-Dihydroxybenzoate in the cytosol. 2,3-dihydro-2,3-dihydroxybenzoate:NAD+ oxidoreductase (EC 1.3.1.28), no gene assigned.
Subsystem: Biosynthesis of siderophore group nonribosomal peptides

- UDP-galactose + Undecaprenylphosphate <-> UMP + alpha-D-Galactosyl-diphosphoundecaprenol in the cytosol. UDP galactose:undecaprenyl-phosphate galactose phosphotransferase (EC 2.7.8.6), no gene assigned.
Subsystem: succinoglycan biosynthesis

- NADH + H+ + 5-Dehydrogluconate -> NAD + GLCN in the cytosol. D-Gluconate:NAD+ 5-oxidoreductase (EC 1.1.1.69), no gene assigned.
- NADPH + H+ + 5-Dehydrogluconate -> NADP + GLCN in the cytosol. D-Gluconate:NADP+ 5-oxidoreductase (EC 1.1.1.69), no gene assigned.
Subsystem: L-idonate degradation

- ATP + Sedoheptulose7-phosphate -> ADP + Sedoheptulose 1,7-bisphosphate in the cytosol. ATP:Sedoheptulose 7-phosphate 1-phosphotransferase (EC 2.7.1.11), no gene assigned.
Subsystem: sedoheptulose bisphosphate bypass

- NADH + H+ + Retinal -> NAD + Retinol in the cytosol. Retinol:NAD+ oxidoreductase (EC 1.1.1.105, 1.1.1.1), no gene assigned.
- NADPH + H+ + Retinal -> NADP + Retinol in the cytosol. retinol: NADP+ oxidoreductase (EC 1.1.1.-, 1.1.1.300), no gene assigned.
Subsystem: Retinol metabolism

- Pyruvate + L-Aspartate4-semialdehyde -> 2 H2O + H+ + Dihydrodipicolinate in the cytosol. L-Aspartate-4-semialdehyde hydro-lyase (adding pyruvate and (EC 4.2.1.52), no gene assigned.
Subsystem: L-lysine biosynthesis I

- H2O + (R)-Amygdalin -> D-Glucose + (R)-Prunasin in the cytosol. amygdalin beta-glucosidase (EC 3.2.1.117), no gene assigned.
- H2O + (R)-Prunasin -> D-Glucose + Mandelonitrile in the cytosol. (R)-Prunasin beta-D-glucohydrolase (EC 3.2.1.118), no gene assigned.
Subsystem: Cyanoamino acid metabolism

- 2-Oxoglutarate + dTDP-4-amino-4,6-dideoxy-D-glucose -> L-Glutamate + dTDP-4-oxo-6-deoxy-D-glucose in the cytosol. dTDP-4-amino-4,6-dideoxy-D-glucose:2-oxoglutarate aminotransferase (EC 2.6.1.33), no gene assigned.
- 2-Oxoglutarate + dTDP-3-amino-3,4,6-trideoxy-D-glucose -> L-Glutamate + dTDP-3-oxo-4,6-dideoxy-D-glucose in the cytosol. rxn04288 (EC 2.6.1.-), no gene assigned.
Subsystem: Polyketide sugar unit biosynthesis

- NADP + Hg -> NADPH + H+ + Hg2+ in the cytosol. Hg:NADP+ oxidoreductase (EC 1.16.1.1), no gene assigned.
Subsystem: phenylmercury acetate degradation

- 2 H2O + NAD + Glucurone -> NADH + 3 H+ + D-Glucarate in the cytosol. D-Glucuronolactone:NAD+ oxidoreductase (EC 1.2.1.3), no gene assigned.
- H2O + L-Galactose 1-phosphate -> Phosphate + H+ + L-Galactose in the cytosol. rxn07489 (EC 3.1.3.-), no gene assigned.
Subsystem: Ascorbate and aldarate metabolism

- H2O + 4-Nitrophenyl phosphate -> Phosphate + H+ + PNP in the cytosol. 4-Nitrophenyl phosphate phosphohydrolase (EC 3.1.3.1, 3.1.3.2, 3.1.3.41), no gene assigned.
- H2O + Benzamide -> NH3 + Benzoate in the cytosol. Acylamide aminohydrolase (EC 3.5.1.4), no gene assigned.
Subsystem: Aminobenzoate degradation

- NADH + H+ + D-Lactaldehyde -> NAD + (R)-1,2-Propanediol in the cytosol. (R)-Propane-1,2-diol:NAD+ oxidoreductase (EC 1.1.1.77), no gene assigned.
Subsystem: methylglyoxal degradation VI

- O-Acetyl-L-serine + Selenide <-> Acetate + H+ + Selenocysteine in the cytosol. O3-Acetyl-L-serine acetate-lyase (adding hydrogen sulfide) (EC 2.5.1.47), no gene assigned.
Subsystem: superpathway of seleno-compound metabolism

- H2O + 2-Oxepanone -> H+ + 6-Hydroxyhexanoate in the cytosol. epsilon-Caprolactone lactonohydrolase (EC 3.1.1.17), no gene assigned.
- NADPH + H+ + 6-Oxohexanoate -> NADP + 6-Hydroxyhexanoate in the cytosol. 6-Hydroxyhexanoate:NADP+ oxidoreductase (EC 1.1.1.2), no gene assigned.
Subsystem: Caprolactam degradation

- H+ + 5-Carboxy-2-oxohept-3-enedioate -> CO2 + 2-Oxohept-3-enedioate in the cytosol. 5-Oxopent-3-ene-1,2,5-tricarboxylate carboxy-lyase (EC 4.1.1.68), no gene assigned.
Subsystem: 4-hydroxyphenylacetate degradation

- H2O + NADP + 2,4-Diaminopentanoate <-> NADPH + NH3 + H+ + 2-Amino-4-oxopentanoate in the cytosol. D-threo-2,4-diaminopentanoate:NADP+ oxidoreductase(phosphorylating) (EC 1.2.1.12, 1.4.1.12), no gene assigned.
Subsystem: D-Arginine and D-ornithine metabolism

- S-Adenosyl-L-methionine + Zymosterol -> S-Adenosyl-homocysteine + H+ + Fecosterol in the cytosol. S-Adenosyl-L-methionine:zymosterol C-methyltransferase (EC 2.1.1.41), no gene assigned.
- S-Adenosyl-L-methionine + Cycloartenol -> S-Adenosyl-homocysteine + H+ + 24-Methylenecycloartanol in the cytosol. rxn07312 (EC 2.1.1.41), no gene assigned.
Subsystem: Steroid biosynthesis

- 2-Oxoglutarate + dTDP-4-amino-4,6-dideoxy-D-galactose -> L-Glutamate + dTDP-4-oxo-6-deoxy-D-glucose in the cytosol. dTDP-4-amino-4,6-dideoxy-D-galactose:2-oxoglutarate aminotransferase (EC 2.6.1.59, 2.6.1.33), no gene assigned.
Subsystem: enterobacterial common antigen biosynthesis

- H2O + 3-Ketolactose -> beta-D-Glucose + 3-Keto-beta-D-galactose in the cytosol. 3-Ketolactose galactohydrolase (EC 3.2.1.23), no gene assigned.
Subsystem: lactose degradation II

- H2O + beta-D-Glucosyl-2-coumarinate -> D-Glucose + 2-Coumarinate in the cytosol. beta-D-Glucosyl-2-coumarinate glucohydrolase (EC 3.2.1.21), no gene assigned.
Subsystem: Phenylpropanoid biosynthesis

- H2O + Chloroacetic acid <-> H+ + Cl- + Glycolate in the cytosol. Chloroacetic acid halidohydrolase (EC 3.8.1.2, 3.8.1.3), no gene assigned.
Subsystem: Chlorocyclohexane and chlorobenzene degradation

- H2O + 2-Hydroxy-6-oxoocta-2,4,7-trienoate -> H+ + Acrylate + Oxopent-4-enoate in the cytosol. 2-Hydroxy-6-oxoocta-2,4,7-trienoate formylhydrolase (EC 3.7.1.9), no gene assigned.
- H2O + Acrylamide -> NH3 + Acrylate in the cytosol. AMID5 (EC 3.5.1.4), no gene assigned.
Subsystem: Styrene degradation

- UDP-N-acetyl-D-mannosamine + Undecaprenyl diphospho N-acetyl-glucosamine <-> UDP + N-Acetyl-beta-D-mannosaminyl-1,4-N-acetyl-D- glucosaminyldiphosphoundecaprenol in the cytosol. UDP-N-acetyl-D-mannosamine:N-acetyl-beta-D- (EC 2.4.1.187), no gene assigned.
Subsystem: poly(ribitol phosphate) wall teichoic acid biosynthesis I (B. subtilis)

- NADPH + H+ + Acetoacetyl-CoA -> NADP + 3-Hydroxybutanoyl-CoA in the cytosol. (S)-3-Hydroxybutanoyl-CoA:NADP+ oxidoreductase (EC 1.1.1.157), no gene assigned.
Subsystem: acetyl-CoA fermentation to butanoate II

- NADH + FMN + H+ -> NAD + FMNH2 in the cytosol. FMNH2:NAD+ oxidoreductase (EC 1.5.1.29), no gene assigned.
- NADPH + FMN + H+ -> NADP + FMNH2 in the cytosol. FMNH2:NADP+ oxidoreductase (EC 1.5.1.29), no gene assigned.
Subsystem: Butirosin and neomycin biosynthesis

- H2O + 2-Hydroxy-5-methyl-cis,cis-muconic semialdehyde -> Formate + H+ + 2-Hydroxy-cis-hex-2,4-dienoate in the cytosol. 2-Hydroxy-5-methyl-cis,cis-muconic-semialdehyde formylhydrolase (EC 3.7.1.9), no gene assigned.
Subsystem: Xylene degradation

- H2O + NAD + Perillaldehyde -> NADH + 2 H+ + Perillic acid in the cytosol. Aldehyde:NAD+ oxidoreductase (EC 1.2.1.3), no gene assigned.
- H2O + (4S,7R)-4-Isopropenyl-7-methyl-2-oxo-oxepanone -> (3S)-6-Hydroxy-3-isopropenyl-heptanoate in the cytosol. 4-isopropenyl-7-methyloxepan-2-one lactonohydrolase (EC 3.1.1.83), no gene assigned.
Subsystem: Limonene and pinene degradation

- NADPH + H+ + 2'-Hydroformononetin <-> NADP + Vestitone in the cytosol. vestitone:NADP+ oxidoreductase (EC 1.3.1.45), no gene assigned.
Subsystem: Isoflavonoid biosynthesis

- ribose-5-phosphate + Aminofructose 6-phosphate -> Sedoheptulose7-phosphate + Iminoerythrose 4-phosphate in the cytosol. sedoheptulose-7-phosphate:D-glyceraldehyde-3-phosphate (EC 2.2.1.1), no gene assigned.
Subsystem: Biosynthesis of ansamycins

- NADH + H+ + 1-Naphthaldehyde -> NAD + 1-Naphthalenemethanol in the cytosol. alcohol:NAD+ oxidoreductase (EC 1.1.1.1), no gene assigned.
- NADH + H+ + 2-Naphthaldehyde -> NAD + (2-Naphthyl)methanol in the cytosol. alcohol:NAD+ oxidoreductase (EC 1.1.1.1), no gene assigned.
Subsystem: Naphthalene degradation

- NADP + 1,2-Dihydronaphthalene-1,2-diol -> NADPH + H+ + 1,2-Naphthalenediol in the cytosol. 1,2-Dihydronaphthalene-1,2-diol dehydrogenase (EC 1.3.1.20), no gene assigned.
Subsystem: Metabolism of xenobiotics by cytochrome P450

- GDP-4-dehydro-D-rhamnose <-> GDP-4-keto-6-L-deoxygalactose in the cytosol. rxn04865 (EC 1.1.1.271), no gene assigned.
Subsystem: colanic acid building blocks biosynthesis

- Phosphate + H+ + 2-alpha-D-Glucosyl-D-glucose <-> D-Glucose + beta-D-Glucose 1-phosphate in the cytosol. 2-alpha-D-glucosyl-D-glucose:phosphate beta-D-glucosyltransferase (EC 2.4.1.230), no gene assigned.
Subsystem: kojibiose degradation

- ATP + CoA + H+ + Myristic acid -> PPi + AMP + Myristoyl-CoA in the cytosol. fatty-acid--CoA ligase (tetradecanoate) (EC 6.2.1.3), no gene assigned.
Subsystem: long-chain fatty acid activation

- GDP-mannose + Dolichyl phosphate <-> GDP + Dolichyl phosphate D-mannose in the cytosol. GDPmannose:dolichyl-phosphate O-beta-D-mannosyltransferase (EC 2.4.1.83), no gene assigned.
Subsystem: N-Glycan biosynthesis

- H2O + GM2 -> N-Acetyl-D-chondrosamine + GM3 in the cytosol. N-Acetyl-D-galactosaminyl-(N-acetylneuraminyl)-D-galactosyl-D- (EC 3.2.1.52), no gene assigned.
Subsystem: Glycosphingolipid biosynthesis - ganglio series

- H2O + Penam -> H+ + Penicilloic acid in the cytosol. Penicillin hydrolase (EC 3.5.2.6), no gene assigned.
Subsystem: Penicillin and cephalosporin biosynthesis

- 2 ATP + NH3 + H2CO3 -> 2 ADP + Phosphate + H+ + Carbamoylphosphate in the cytosol. rxn07456 (EC 6.3.5.5), no gene assigned.
Subsystem: UREA CYCLE

- H2O + Ala-Ala <-> 2 D-Alanine in the cytosol. D-Ala-D-Ala dipeptidase (EC 3.4.13.22, 3.4.17.14), no gene assigned.
Subsystem: vancomycin resistance I

- NADPH + H+ + 3-Oxostearoyl-CoA -> NADP + 3-Hydroxystearoyl-CoA in the cytosol. rxn07573 (EC 1.1.1.-), no gene assigned.
Subsystem: Biosynthesis of unsaturated fatty acids

- H2O + Palmitoyl-ACP -> H+ + Palmitate + ACP in the cytosol. fatty-acyl-ACP hydrolase (EC 3.1.2.14), no gene assigned.
Subsystem: superpathway of fatty acid biosynthesis II (plant)

- NADPH + H+ + 2-Aceto-2-hydroxybutanoate -> NADP + 2,3-Dihydroxy-3-methylvalerate in the cytosol. ketol-acid reductoisomerase (2-Acetolactate) (EC 1.1.1.86), no gene assigned.
Subsystem: superpathway of branched chain amino acid biosynthesis

- Acetyl-CoA + Spermidine -> CoA + H+ + N1-Acetylspermidine in the cytosol. Spermidine acetyltransferase (EC 2.3.1.57), no gene assigned.
Subsystem: spermine and spermidine degradation I

- Glycerol-3-phosphate + strcoa -> CoA + 1-octadecanoyl-sn-glycerol 3-phosphate in the cytosol. stearoyl-glycerol-3-phosphate O-acyltransferase (EC 2.3.1.15), no gene assigned.
Subsystem: superpathway of phospholipid biosynthesis I (bacteria)

- H2O + Luteolin 7-O-[beta-D-glucuronosyl-(1->2)-beta-D-glucuronide]-4'-O-beta-D- glucuronide -> Glucuronate + Luteolin 7-O-beta-D-diglucuronide in the cytosol. beta-D-glucuronoside glucuronosohydrolase (EC 3.2.1.31), no gene assigned.
Subsystem: Flavone and flavonol biosynthesis

- H2O + Monoethylglycinexylidide <-> H+ + 2,6-DMA + N-Ethylglycine in the cytosol. Monoethylglycinexylidide amidohydrolase (EC 3.1.1.1), no gene assigned.
Subsystem: Drug metabolism - cytochrome P450

- NADP + L-Sorbosonate <-> NADPH + H+ + 2,5-diketo-D-gluconate in the cytosol. 2-dehydro-L-idonate:NADP+ 5-oxidoreductase (EC 1.1.1.274), no gene assigned.
Subsystem: ketogluconate metabolism

- ADP [cytosol] + Phosphate [cytosol] + 4 H+ [extracellularC] -> H2O [cytosol] + ATP [cytosol] + 3 H+ [cytosol]. ATP synthase (four protons for one ATP) (periplasm) (EC 3.6.3.14, 7.1.2.2), no gene assigned.
Subsystem: ATP biosynthesis

- ADP + Phosphate + Isovaleryl-CoA -> ATP + CoA + Isovaleric acid in the cytosol. 4-Methyl-2-oxopentanoate:NAD+ oxidoreductase (EC 1.2.1.25), no gene assigned.
Subsystem: L-leucine degradation I